# Base excision repair - Vescimonas coprocola
KEGG pathway vcop03410
Organism: Vescimonas coprocola (Prokaryotes > Bacteria > Clostridia > Vescimonas)
The steps and any description are KEGG's general ones. This genome's genes are matched to them by orthology.
Class: Genetic Information Processing > Replication and repair

[Genes]
* nth (MM50RIKEN_08890): endonuclease III [K10773; EC 3.2.2.-, 4.2.99.18]
* MM50RIKEN_23200: A/G-specific adenine glycosylase [K03575; EC 3.2.2.31]
* MM50RIKEN_03430: 3-methyladenine DNA glycosylase [K01247; EC 3.2.2.21]
* MM50RIKEN_18070: hypothetical protein [K21929; EC 3.2.2.27]
* MM50RIKEN_21380: exodeoxyribonuclease III [K01142; EC 3.1.11.2]
* nfo (MM50RIKEN_17750): putative endonuclease 4 [K01151; EC 3.1.21.2]
* MM50RIKEN_12280: DNA polymerase [K02335; EC 2.7.7.7]
* MM50RIKEN_00510: hypothetical protein [K07462; EC 3.1.-.-]
* MM50RIKEN_11360: DNA ligase (NAD(+)) LigA [K01972; EC 6.5.1.2]
* ligA (MM50RIKEN_14350): DNA ligase [K01972; EC 6.5.1.2]
